5-phospho-alpha-D-ribose 1-diphosphate biosynthesis in Maledivibacter halophilus

Class: Metabolic intermediate biosynthesis. Proteins placed by automatic annotation (unreviewed entries).

Sub-pathway: 5-phospho-alpha-D-ribose 1-diphosphate from D-ribose 5-phosphate (route I)
Step 1 of 1: ribose-phosphate diphosphokinase (EC 2.7.6.1). Genes: prs (SAMN02194393_05283, A0A1T5MTI1)
  D-ribose 5-phosphate + ATP = 5-phospho-alpha-D-ribose 1-diphosphate + AMP + H(+) [RHEA:15609]

Not placed at a step:
Member: phosphopentomutase (EC 5.4.2.7). Genes: deoB (SAMN02194393_02616, A0A1T5L929)
  2-deoxy-alpha-D-ribose 1-phosphate = 2-deoxy-D-ribose 5-phosphate [RHEA:27658]
  alpha-D-ribose 1-phosphate = D-ribose 5-phosphate [RHEA:18793]
